Organism: Panicum hallii
Source: PhalliiCyc enzyme list, placed on PMN pathways by enzyme name (computationally predicted pathway/genome database)

Steps:
1. 4 H2O + GTP => 3 H+ + 2 phosphate + 2,5-diamino-6-(5-phospho-D-ribosylamino)pyrimidin-4(3H)-one + formate (EC 3.5.4.25)
   enzyme: GTP cyclohydrolase II, encoded by Pahal.1G277100, Pahal.3G250700, Pahal.6G240700
2. H+ + H2O + 2,5-diamino-6-(5-phospho-D-ribosylamino)pyrimidin-4(3H)-one => 5-amino-6-(5-phospho-D-ribosylamino)uracil + ammonium (EC 3.5.4.26)
   enzyme: diaminohydroxyphosphoribosylaminopyrimidine deaminase, encoded by Pahal.9G630800, Pahal.9G631000, Pahal.2G477000
3. 5-amino-6-(5-phospho-D-ribosylamino)uracil + NADPH + H+ => 5-amino-6-(5-phospho-D-ribitylamino)uracil + NADP+ (EC 1.1.1.193)
   enzyme: 5-amino-6-(5-phosphoribosylamino)uracil reductase, encoded by Pahal.1G201300
4. 5-amino-6-(5-phospho-D-ribitylamino)uracil + H2O => 5-amino-6-(D-ribitylamino)uracil + phosphate (EC 3.1.3.104)
   enzyme: 5-amino-6-(5-phospho-D-ribitylamino)uracil phosphatase, encoded by Pahal.3G133700, Pahal.2G133000, Pahal.7G249700
5. D-ribulose 5-phosphate => H+ + formate + 1-deoxy-L-glycero-tetrulose 4-phosphate (EC 4.1.99.12)
   enzyme: 3,4-dihydroxy-2-butanone-4-phosphate synthase, encoded by Pahal.1G277100
6. 5-amino-6-(D-ribitylamino)uracil + 1-deoxy-L-glycero-tetrulose 4-phosphate => H+ + 6,7-dimethyl-8-(1-D-ribityl)lumazine + phosphate + 2 H2O (EC 2.5.1.78)
   enzyme: 6,7-dimethyl-8-ribityllumazine synthase, encoded by Pahal.7G205700
   follows step 4
7. H+ + 2 6,7-dimethyl-8-(1-D-ribityl)lumazine => 5-amino-6-(D-ribitylamino)uracil + riboflavin (EC 2.5.1.9)
   enzyme: riboflavin synthase, encoded by Pahal.3G453400
8. ATP + riboflavin => FMN + ADP + H+ (EC 2.7.1.26)
   enzyme: riboflavin kinase, encoded by Pahal.5G152900, Pahal.9G203500
9. FMN + ATP + H+ <=> FAD + diphosphate (EC 2.7.7.2)
   enzyme: FMN adenylyltransferase, encoded by Pahal.5G426300, Pahal.5G426400, Pahal.9G047600

Genes (17): Pahal.1G277100, Pahal.3G250700, Pahal.6G240700, Pahal.9G630800, Pahal.9G631000, Pahal.2G477000, Pahal.1G201300, Pahal.3G133700, Pahal.2G133000, Pahal.7G249700, Pahal.7G205700, Pahal.3G453400, Pahal.5G152900, Pahal.9G203500, Pahal.5G426300, Pahal.5G426400, Pahal.9G047600

This is the pathway flavin biosynthesis I (bacteria and plants)

Identifier: RIBOSYN2-PWY
Synonyms: riboflavin, FMN and FAD biosynthesis; vitamin B2 biosynthesis
Pathway class: Flavin Biosynthesis
Evidence in the reference record: experimental

Summary (from the reference record of this pathway):
General background: Riboflavin (vitamin B2) is produced exclusively in microorganisms and plants and has to be taken up by humans through their diet. In addition, a large amount of riboflavin is manufactured biotechnically to satisfy the need for this vitamin in human and animal nutrition and as a food colorant [PMID 16010344]. Riboflavin is the precursor for the flavocoenzymes FMN and FAD which constitute essential cofactors in crucial life processes in all organisms such as electron transport, photosynthesis, fatty acid oxidation and vitamin metabolism [PMID 16183635]. About the pathway: The biosynthesis of riboflavin is fed by two branches and is built from one molecule of GTP and two molecules of ribulose 5-phosphate. The first committed step in the pathway is catalyzed by GTP cyclohydrolase II which is a bifunctional enzyme also expressing 3,4-dihydroxy-2-butanone 4-phosphate synthase activity. Therefore the enzyme catalyzes the first steps in both branches, i.e. the formation of the pyrimidine and of the carbohydrate from GTP and ribulose-5-phosphate, respectively [PMID 7642114] [PMID 10783978]. The deamination of the reaction product 2,5-diamino-6-ribosylamino-4(3H)-pyrimidinone 5'-phosphate to form 5-amino-6-ribosylamino-2,4(1H,3H)-pyrimidinedione 5'-phosphate is carried out by diaminohydroxyphosphoribosylaminopyrimidine deaminase which activity has been demonstrated in Arabidopsis thaliana [PMID 15208317]. The further metabolization to 5-amino-6-ribitylamino-2,4(1H,3H)-pyrimidinedione occurs by the consecutive action of a reductase and a phosphatase which both have not yet been identified in Arabidopsis. The condensation of that pyrimidine derivative with 3,4-dihydroxy-2-butanone-4-phosphate (from the ribulose 5-phosphate branch) to afford 6,7-dimethyl-8-ribityllumazine is carried out by 6,7-dimethyl-8-ribityllumazine (DMRL) synthase [PMID 10419541], an enzyme with a complex structure of 60 identical 16.5-kDa subunits [PMID 10595538]. The following dismutation of 6,7-dimethyl-8-ribityllumazine to form riboflavin is catalyzed by riboflavin synthase. The dismutation side-product 5-amino-6-ribitylamino-2,4(1H,3H)-pyrimidinedione is than recycled and fed back to the riboflavin biosynthetic route [PMID 15927885]. Beyond the scope of riboflavin biosynthesis the formation of the flavocoenzymes FMN and FAD is catalyzed by two phosphotransferases, i.e. riboflavin kinase and FMN adenylyltransferase, respectively. The former enzyme has been identified and characterized in Arabidopsis actually demonstrating the bifunctional nature of the enzyme as riboflavin synthase/FMN hydrolase [PMID 16183635].
